Organism: Glaciecola punicea ACAM 611. Proteins placed by automatic annotation (unreviewed entries).

Sub-pathway: acetyl-CoA from acetate
Step 1 of 2: acetate kinase (EC 2.7.2.1). Genes: ackA (GPUN_0138, H5T7L5)
  acetate + ATP = acetyl phosphate + ADP [RHEA:11352]
Step 2 of 2: phosphate acetyltransferase (EC 2.3.1.8). Genes: pta (GPUN_0137, H5T7L4)
  acetyl-CoA + phosphate = acetyl phosphate + CoA [RHEA:19521]

Pathway: acetyl-CoA biosynthesis (metabolic intermediate biosynthesis) in Glaciecola punicea ACAM 611.
